One subsystem of 176090.4 (emmamglass/ProbioticsAndWomensHealth), a genome-scale metabolic model of Streptococcus sinensis: 6 reactions and 18 genes.
The model file names no subsystems; reactions are grouped by the subsystem or pathway that their identifiers have in BiGG, VMH, KEGG or MetaCyc, so a group may be only a fragment of its pathway.
Identifiers like ipo:Ilyop_2474 are KEGG genes, often of other species, which seem to stand in for this genome's matching genes.

1. Hydrogen selenide:NADP+ oxidoreductase, EC 1.8.1.-, 1.8.1.9
   Selenite + 3 NADPH + 4 H+ ⇌ Selenide + 3 H2O + 3 NADP  (cytosol)
   Genes: ipo:Ilyop_2474 or soi:I872_06315 or pasa:BAOM_2122 or pbh:AAW51_2025 or msal:DSM43276_02439 or nom:AAT17_03620 or tpr:Tpau_2496

2. methaneselenol:NADP+ oxidoreductase, EC 1.8.1.9
   Methylselenic acid + 2 NADPH + 3 H+ ⇌ Methaneselenol + 2 H2O + 2 NADP  (cytosol)
   Genes: ipo:Ilyop_2474 or soi:I872_06315 or pasa:BAOM_2122 or pbh:AAW51_2025 or msal:DSM43276_02439 or nom:AAT17_03620 or tpr:Tpau_2496

3. ATP:selenate adenylyltransferase, EC 2.7.7.4
   Selenate + ATP ⇌ PPi + Adenylylselenate  (cytosol)
   Genes: gur:Gura_3828 or bvl:BF3285c1_0489 or bob:GN304_01215 or fer:FNB15_04195 or gao:A2G06_08380 or rpe:RPE_1761

4. O-phosphorylhomoserine phosphate-lyase (adding selenocysteine), EC 2.5.1.48
   O-Phosphorylhomoserine + Selenocysteine ⇌ Phosphate + Selenocystathionine  (cytosol)
   Genes: ssa:SSA_1737

5. Selenocystathionine L-homocysteine-lyase (deaminating), EC 4.4.1.8
   Selenocystathionine + H2O ⇌ NH3 + Pyruvate + Selenohomocysteine  (cytosol)
   Genes: fia:NA23_01565 or soi:I872_05880

6. 5-methyltetrahydropteroyltri-L-glutamate:L-selenohomocysteine Se-methyltransferase, EC 2.1.1.13, 2.1.1.14
   Selenohomocysteine + 5-Methyltetrahydropteroyltri-L-glutamate ⇌ Selenomethionine + Tetrahydropteroyltri-L-glutamate  (cytosol)
   Genes: soi:I872_01140 or daa:AKL17_2636

Genes: soi:I872_01140, daa:AKL17_2636, ipo:Ilyop_2474, soi:I872_06315, pasa:BAOM_2122, pbh:AAW51_2025, msal:DSM43276_02439, nom:AAT17_03620, tpr:Tpau_2496, gur:Gura_3828, bvl:BF3285c1_0489, bob:GN304_01215, fer:FNB15_04195, gao:A2G06_08380, rpe:RPE_1761, fia:NA23_01565, soi:I872_05880, ssa:SSA_1737

Subsystem: Selenocompound metabolism